L-phenylalanine biosynthesis in Rugamonas rubra

Class: Amino-acid biosynthesis. Proteins placed by automatic annotation (unreviewed entries).

Sub-pathway: phenylpyruvate from prephenate
Step 1 of 1: prephenate dehydratase (EC 4.2.1.51); chorismate mutase (EC 5.4.99.5). Genes: SAMN02982985_01652 (A0A1I4KUZ3)
  prephenate + H(+) = 3-phenylpyruvate + CO2 + H2O [RHEA:21648]
  chorismate = prephenate [RHEA:13897]
